One subsystem of Path2Models BMID000000141600, a genome-scale metabolic model of Pyrobaculum aerophilum (strain ATCC 51768 / IM2 / DSM 7523 / JCM 9630 / NBRC 100827): 13 reactions and 12 genes.
The model assigns no subsystems; reactions are grouped by the KEGG pathway of their KEGG reaction, so a group may be only a fragment of its pathway. Arrows are two-way because the pipeline did not curate directions.

- ATP + L-aspartate(1-) <-> 4-phosphonato-L-aspartic acid(2-) + ADP in the intracellular. ATP:L-aspartate 4-phosphotransferase (EC 2.7.2.4), encoded by PAE_RS09650 [PAE2877].
- H(+) + 4-phosphonato-L-aspartic acid(2-) + NADPH <-> L-aspartate 4-semialdehyde + NADP(+) + phosphate in the intracellular. L-Aspartate-4-semialdehyde:NADP+ oxidoreductase (phosphorylating) (EC 1.2.1.11), encoded by asd [PAE2876].
- H(+) + NADH(2-) + L-aspartate 4-semialdehyde <-> L-homoserine zwitterion + NAD(+) in the intracellular. L-Homoserine:NAD+ oxidoreductase (EC 1.1.1.3), encoded by PAE_RS09615 [PAE2868].
- H(+) + L-aspartate 4-semialdehyde + NADPH <-> L-homoserine zwitterion + NADP(+) in the intracellular. L-homoserine:NADP+ oxidoreductase (EC 1.1.1.3), encoded by PAE_RS09615 [PAE2868].
- H(+) + LysW-gamma-L-alpha-aminoadipyl 6-phosphate + NADPH <-> 2 H(+) + LysW-gamma-L-alpha-aminoadipate 6-semialdehyde + NADP(+) + phosphate in the intracellular. LysW-gamma-L-alpha-aminoadipate 6-semialdehyde:NADP+ 6-oxidoreductase (phosphorylating) (EC 1.2.1.-), encoded by argC [PAE2881].
- H(+) + LysW-gamma-L-lysine + 2-oxoglutarate <-> LysW-gamma-L-alpha-aminoadipate 6-semialdehyde + L-glutamate in the intracellular. LysW-gamma-L-lysine:2-oxoglutarate 6-aminotransferase (EC 2.6.1.-), encoded by PAE_RS08415 [PAE2515].
- 2-oxoglutarate + L-2-aminoadipate <-> 2-oxoadipate(2-) + L-glutamate in the intracellular. L-2-aminoadipate:2-oxoglutarate aminotransferase (EC 2.6.1.39), encoded by PAE_RS07690 [PAE2315].
- pyruvate + L-aspartate 4-semialdehyde <-> H(+) + H2O + (4S)-4-hydroxy-2,3,4,5-tetrahydro-(2S)-dipicolinate in the intracellular. L-aspartate-4-semialdehyde hydro-lyase [adding pyruvate and cyclizing; (2S,4S)-4-hydroxy-2,3,4,5-tetrahydrodipicolinate-forming] (EC 4.3.3.-, 4.3.3.7), encoded by PAE_RS09785 [PAE2915].
- H(+) + LysW-gamma-L-lysine + H2O <-> alpha-Aminoadipate carrier protein LysW + L-lysinium(1+) in the intracellular. LysW-gamma-L-lysine carboxypeptidase, encoded by PAE_RS09370 [PAE2798].
- alpha-Aminoadipate carrier protein LysW + L-2-aminoadipate + ATP <-> LysW-gamma-L-alpha-aminoadipate + ADP + phosphate in the intracellular. LysW:L-2-aminoadipate ligase (ADP-forming) (EC 6.3.2.-), encoded by lysX [PAE1240].
- H(+) + LysW-gamma-L-alpha-aminoadipate + ATP <-> LysW-gamma-L-alpha-aminoadipyl 6-phosphate + ADP in the intracellular. ATP:LysW-gamma-L-alpha-aminoadipate 6-phosphotransferase (EC 2.7.2.-), encoded by PAE_RS09670 [PAE2882].
- succinate(2-) + (2S,6S)-2,6-diaminopimelic acid dizwitterion <-> N-(3-carboxylatopropionyl)-LL-2,6-diaminopimelate(2-) + H2O in the intracellular. N-Succinyl-LL-2,6-diaminoheptanedioate amidohydrolase (EC 3.5.1.18), encoded by PAE_RS07765 [PAE2335].
- H2O + but-1-ene-1,2,4-tricarboxylate <-> (2R)-homocitrate in the intracellular. 2-Hydroxybutane-1,2,4-tricarboxylate hydro-lyase (EC 4.2.1.114, 4.2.1.36, 4.2.1.79), encoded by acnA [PAE1499].

Subsystem: Lysine biosynthesis